Ubiquinone and other terpenoid-quinone biosynthesis - Pirellula staleyi
KEGG pathway psl00130
Organism: Pirellula staleyi (Prokaryotes > Bacteria > Planctomycetota > Pirellula)
Genes are placed on KEGG's reference pathway by orthology. The organism may not use every step.
Class: Metabolism > Metabolism of cofactors and vitamins

Ubiquinone (UQ), also called coenzyme Q, and plastoquinone (PQ) are electron carriers in oxidative phosphorylation and photosynthesis, respectively. The quinoid nucleus of ubiquinone is derived from the shikimate pathway; 4-hydroxybenzoate is directly formed from chorismate in bacteria, while it can be formed from either chorismate or tyrosine in yeast. The following biosynthesis of terpenoid moiety involves reactions of prenylation, decarboxylation, and three hydroxylations alternating with three methylations. The order of these reactions are somewhat different between bacteria and yeast. Phylloquinone (vitamin K1), menaquinone (vitamin K2), and tocopherol (vitamin E) are fat-soluble vitamins. Phylloquinone is a compound present in all photosynthetic plants serving as a cofactor for photosystem I-mediated electron transport. Menaquinone is an obligatory component of the electron-transfer pathway in bacteria.

Menaquinone biosynthesis, futalosine pathway (module M00930, partly present)
Step 1: Chorismate => 3-[(1-Carboxyvinyl)oxy]benzoate. Chorismate <=> 3-[(1-Carboxyvinyl)oxy]benzoate + H2O (R10666, EC 4.2.1.151). Catalysed by chorismate dehydratase: Psta_0154.
Step 2: 3-[(1-Carboxyvinyl)oxy]benzoate => 6-Amino-6-deoxyfutalosine. S-Adenosyl-L-methionine + 3-[(1-Carboxyvinyl)oxy]benzoate + H2O <=> 6-Amino-6-deoxyfutalosine + L-Methionine + HCO3- (R10667, EC 2.5.1.120). Catalysed by aminodeoxyfutalosine synthase: Psta_0917.
Step 3: 6-Amino-6-deoxyfutalosine => Futalosine. 6-Amino-6-deoxyfutalosine + H2O <=> Futalosine + Ammonia (R10695, EC 3.5.4.40). Catalysed by aminodeoxyfutalosine deaminase: Psta_4700.
Step 4: Futalosine => Dehypoxanthine futalosine. Reaction R08587. No gene is listed for this step.
Step 5: Dehypoxanthine futalosine => Cyclic dehypoxanthine futalosine. Dehypoxanthine futalosine + S-Adenosyl-L-methionine <=> Cyclic dehypoxanthine futalosine + 5'-Deoxyadenosine + L-Methionine (R08588, EC 1.21.98.1). Catalysed by cyclic dehypoxanthinyl futalosine synthase: Psta_0155.
Step 6: Cyclic dehypoxanthine futalosine => 1,4-Dihydroxy-6-naphthoate. Cyclic dehypoxanthine futalosine <=> 1,4-Dihydroxy-6-naphthoate + Glycerone (R08589, EC 4.1.99.29). Catalysed by 5,8-dihydroxy-2-naphthoate synthase: Psta_2375.

Further reactions
4-Hydroxybenzoate + all-trans-Polyprenyl diphosphate => 4-Hydroxy-3-polyprenylbenzoate. all-trans-Polyprenyl diphosphate + 4-Hydroxybenzoate <=> 4-Hydroxy-3-polyprenylbenzoate + Diphosphate (R05000, EC 2.5.1.39). Catalysed by 4-hydroxybenzoate polyprenyltransferase: Psta_1373.
2-Methoxy-6-all-trans-polyprenyl-1,4-benzoquinol => 5-Methoxy-2-methyl-3-(all-trans-polyprenyl)benzene-1,4-diol. S-Adenosyl-L-methionine + 2-Methoxy-6-all-trans-polyprenyl-1,4-benzoquinol <=> S-Adenosyl-L-homocysteine + 5-Methoxy-2-methyl-3-(all-trans-polyprenyl)benzene-1,4-diol (R09737, EC 2.1.1.201). Catalysed by demethylmenaquinone methyltransferase / 2-methoxy-6-polyprenyl-1,4-benzoquinol methylase: Psta_1787.
Demethylmenaquinol => Menaquinol. Demethylmenaquinol + S-Adenosyl-L-methionine <=> Menaquinol + S-Adenosyl-L-homocysteine (R09736, EC 2.1.1.163). Catalysed by demethylmenaquinone methyltransferase / 2-methoxy-6-polyprenyl-1,4-benzoquinol methylase: Psta_1787.
4-Hydroxy-3-polyprenylbenzoate => 2-Polyprenylphenol. 2-Polyprenylphenol + CO2 <=> 4-Hydroxy-3-polyprenylbenzoate (R04985, EC 4.1.1.98). Catalysed by 4-hydroxy-3-polyprenylbenzoate decarboxylase: Psta_1050; flavin prenyltransferase: Psta_1788.
Phylloquinol => Vitamin K1 epoxide. Gla protein + Vitamin K1 epoxide + H2O <=> Gla protein precursor + Phylloquinol + CO2 + Oxygen (R05144, EC 4.1.1.90). Catalysed by vitamin K-dependent gamma-carboxylase: Psta_4704.
Menaquinol => 2,3-Epoxymenaquinone. 2,3-Epoxymenaquinone + Gla protein + H2O <=> Menaquinol + Gla protein precursor + CO2 + Oxygen (R09991, EC 4.1.1.90). Catalysed by vitamin K-dependent gamma-carboxylase: Psta_4704.
2-Polyprenyl-6-methoxy-1,4-benzoquinone + S-Adenosyl-L-methionine <=> 2-Polyprenyl-3-methyl-6-methoxy-1,4-benzoquinone + S-Adenosyl-L-homocysteine (R08774). Catalysed by demethylmenaquinone methyltransferase / 2-methoxy-6-polyprenyl-1,4-benzoquinol methylase: Psta_1787.
